L-homocysteine biosynthesis in Aequorivita sublithincola DSM 14238

Class: Amino-acid biosynthesis. Proteins placed by automatic annotation (unreviewed entries).

Sub-pathway: L-homocysteine from S-adenosyl-L-homocysteine
Step 1 of 1: adenosylhomocysteinase (EC 3.13.2.1). Genes: ahcY (Aeqsu_1389, I3YV64)
  S-adenosyl-L-homocysteine + H2O = L-homocysteine + adenosine [RHEA:21708]
